Butanoate metabolism in Blautia obeum A2-162

Class: Lipid metabolism. Proteins placed by automatic annotation (unreviewed entries).

Other members. Genes: CK5_34020 (D4LUY1)
